Bacterial secretion system - Candidatus Ecksteinia adelgidicola
KEGG pathway eag03070
Organism: Candidatus Ecksteinia adelgidicola (Prokaryotes > Bacteria > other Gammaproteobacteria > unclassified Gammaproteobacteria)
The steps and any description are KEGG's general ones. This genome's genes are matched to them by orthology.
Only part of this genome's gene assignments is listed here.
Class: Environmental Information Processing > Membrane transport

Genes:
  secA (F7X37_00302): Protein translocase subunit SecA [K03070; EC 7.4.2.8]
  secE (F7X37_00134): preprotein translocase subunit SecE [K03073]
  secG (F7X37_00166): preprotein translocase subunit SecG [K03075]
  secY (F7X37_00325): preprotein translocase subunit SecY [K03076]
  ffh (F7X37_00230): Signal recognition particle protein [K03106; EC 3.6.5.4]
  yidC (F7X37_00094): YidC/Oxa1 family membrane protein insertase [K03217]
